1,4-dihydroxy-2-naphthoate biosynthesis in Ornithinimicrobium humiphilum

Class: Quinol/quinone metabolism. Proteins placed by automatic annotation (unreviewed entries).

Sub-pathway: 1,4-dihydroxy-2-naphthoate from chorismate
Step 2 of 7: 2-succinyl-5-enolpyruvyl-6-hydroxy-3-cyclohexene-1-carboxylic-acid synthase (EC 2.2.1.9). Genes: menD (FB476_2632, A0A543KRK7)
  isochorismate + 2-oxoglutarate + H(+) = 5-enolpyruvoyl-6-hydroxy-2-succinyl-cyclohex-3-ene-1-carboxylate + CO2 [RHEA:25593]
Step 4 of 7: o-succinylbenzoate synthase (EC 4.2.1.113). Genes: menC (FB476_0461, A0A543KKM2)
  (1R,6R)-6-hydroxy-2-succinyl-cyclohexa-2,4-diene-1-carboxylate = 2-succinylbenzoate + H2O [RHEA:10196]
Step 6 of 7: 1,4-dihydroxy-2-naphthoyl-CoA synthase (EC 4.1.3.36). Genes: menB (FB476_0459, A0A543KKM1)
  2-succinylbenzoyl-CoA + H(+) = 1,4-dihydroxy-2-naphthoyl-CoA + H2O [RHEA:26562]
